Organism: Cohnella lubricantis. Proteins placed by automatic annotation (unreviewed entries).

Sub-pathway: 1-deoxy-D-xylulose 5-phosphate from D-glyceraldehyde 3-phosphate and pyruvate
Step 1 of 1: 1-deoxy-D-xylulose-5-phosphate synthase (EC 2.2.1.7). Genes: dxs (H4Q31_03515, A0A841TD60)
  D-glyceraldehyde 3-phosphate + pyruvate + H(+) = 1-deoxy-D-xylulose 5-phosphate + CO2 [RHEA:12605]

Pathway: 1-deoxy-D-xylulose 5-phosphate biosynthesis (metabolic intermediate biosynthesis) in Cohnella lubricantis.
